# Styrene degradation - Streptomyces aureoverticillatus
KEGG pathway saov00643
Organism: Streptomyces aureoverticillatus (Prokaryotes > Bacteria > Actinomycetota > Streptomyces)
The steps and any description are KEGG's general ones. This genome's genes are matched to them by orthology.
Class: Metabolism > Xenobiotics biodegradation and metabolism

## Reactions
Homogentisate => 4-Maleylacetoacetate. Homogentisate + Oxygen <=> 4-Maleylacetoacetate (R02519, EC 1.13.11.5). Catalysed by homogentisate 1,2-dioxygenase: hmgA (G3H79_30065).
4-Fumarylacetoacetate => Fumarate + Acetoacetate. Acetoacetate + Fumarate <=> 4-Fumarylacetoacetate + H2O (R01364, EC 3.7.1.2). Catalysed by fumarylacetoacetase: fahA (G3H79_14955).
Acrylamide => Acrylic acid. Acrylic acid + Ammonia <=> Acrylamide + H2O (R05551, EC 3.5.1.4). Catalysed by amidase: G3H79_00300, G3H79_03185, G3H79_33690, G3H79_38365.
2-Phenylacetamide => Phenylacetic acid. 2-Phenylacetamide + H2O <=> Phenylacetic acid + Ammonia (R02540, EC 3.5.1.4). Catalysed by amidase: G3H79_00300, G3H79_03185, G3H79_33690, G3H79_38365.
